A KEGG organism pathway
Organism: Phlebotomus papatasi (Eukaryotes > Animals > Insects > Diptera)
Projected from a reference pathway through KEGG orthologs, so not all of it need apply to this organism.
Only part of this genome's gene assignments is listed here.

Interactions and regulation (reference wiring, genes placed by orthology)
babo activates Smox.
ADP activates Lkb1.
Lkb1 activates AMPKalpha/alc and foxo by phosphorylation.
AMPKalpha/alc activates foxo by phosphorylation.
AMP activates Lkb1.
Med activates Smox.
bsk activates foxo by phosphorylation.
nmo inhibits foxo by phosphorylation.
homer indirectly activates Pi3K92E/Pi3K21B.
Pi3K92E/Pi3K21B activates Phosphatidylinositol-3,4,5-trisphosphate.
Phosphatidylinositol-3,4,5-trisphosphate activates Pdk1.
Pdk1 activates IKKbeta and Akt by phosphorylation.
Akt activates IKKbeta by phosphorylation.
Akt inhibits foxo by phosphorylation.
IKKbeta inhibits foxo by phosphorylation.
IKKbeta inhibits Pten.
Pten inhibits Phosphatidylinositol-3,4,5-trisphosphate by dephosphorylation.
chico activates Pi3K92E/Pi3K21B.
dco activates foxo by phosphorylation.
129802719 [P38] activates foxo by phosphorylation.
Cdk2 inhibits foxo by phosphorylation.
Art1 activates foxo by methylation.
Usp7 inhibits foxo.
foxo induces expression of CycB/CycB3, 129805561 [CCND2]/129806443 [CCND2], CycG, polo/SAK, Gadd45, 129799726 [BNIP3]/129808907 [BNIP3], Atg12, 129802726 [GABARAP], Sod2, G6P and 129803155 [FBXO25_32].
Egfr activates drk.
drk activates Sos.
Sos activates Ras85D.
Ras85D activates 129809556 [BRAF].
129809556 [BRAF] activates Dsor1 by phosphorylation.
Dsor1 activates rl by phosphorylation.
rl inhibits foxo by phosphorylation.

Genes
Pi3K92E (129804305): phosphatidylinositol-4,5-bisphosphate 3-kinase catalytic subunit alpha/beta/delta [K00922; EC 2.7.1.153]
G6P (129802612): glucose-6-phosphatase [K01084; EC 3.1.3.9]
Pten (129805570): phosphatidylinositol-3,4,5-trisphosphate 3-phosphatase and dual-specificity protein phosphatase PTEN [K01110; EC 3.1.3.16, 3.1.3.48, 3.1.3.67]
Cdk2 (129799086): cyclin-dependent kinase 2 [K02206; EC 2.7.11.22]
Pi3K21B (129803225): phosphoinositide-3-kinase regulatory subunit alpha/beta/delta [K02649]
Sos (129807344): son of sevenless [K03099]
Skp2 (129799940): F-box and leucine-rich repeat protein 1 (S-phase kinase-associated protein 2) [K03875]
Egfr (129800426): epidermal growth factor receptor isoform X1 [K04361; EC 2.7.10.1]
drk (129804465): growth factor receptor-bound protein 2 [K04364]
129809556: raf homolog serine\/threonine-protein kinase Raf [K04365; EC 2.7.11.1]
Dsor1 (129799101): dual specificity mitogen-activated protein kinase kinase dSOR1 [K04368; EC 2.7.12.2]
rl (129807881): mitogen-activated protein kinase ERK-A [K04371; EC 2.7.11.24]
Gadd45 (129801760): growth arrest and DNA-damage-inducible protein [K04402]
bsk (129806315): stress-activated protein kinase JNK isoform X1 [K04440; EC 2.7.11.24]
129802719: mitogen-activated protein kinase p38b-like [K04441; EC 2.7.11.24]
Akt (129798574): RAC serine\/threonine-protein kinase [K04456; EC 2.7.11.1]
nmo (129801413): serine\/threonine-protein kinase NLK isoform X1 [K04468; EC 2.7.11.24]
nej (129808010): E1A/CREB-binding protein [K04498; EC 2.3.1.48]
Med (129803682): mothers against decapentaplegic homolog 4 [K04501]
129804527: insulin [K04526]
Sod2 (129803695): superoxide dismutase, Fe-Mn family [K04564; EC 1.15.1.1]
babo (129801824): TGF-beta receptor type-1 [K04674; EC 2.7.11.30]
Pdk1 (129804517): 3-phosphoinositide-dependent protein kinase 1 [K06276; EC 2.7.11.1]
polo (129799418): serine\/threonine-protein kinase polo [K06631; EC 2.7.11.21]
AMPKalpha (129810123): 5'-AMP-activated protein kinase catalytic subunit alpha-2 [K07198; EC 2.7.11.31]
alc (129806833): 5'-AMP-activated protein kinase, regulatory beta subunit [K07199]
IKKbeta (129804285): inhibitor of nuclear factor kappa-B kinase subunit beta [K07209; EC 2.7.11.10]
Lkb1 (129808942): serine\/threonine-protein kinase STK11 [K07298; EC 2.7.11.1]
Ras85D (129810199): GTPase KRas [K07827]
Atg12 (129804955): ubiquitin-like protein ATG12 [K08336]
129802726: GABA(A) receptor-associated protein [K08341]
SAK (129803542): serine\/threonine-protein kinase PLK4 [K08863; EC 2.7.11.21]
dco (129797998): discs overgrown protein kinase [K08960; EC 2.7.11.1]
129806409: forkhead box protein G [K09385]
foxo (129799676): forkhead box protein O3 [K09408]
CycG (129798337): cyclin G2 [K10146]
129805561: G1/S-specific cyclin-D3-like [K10151]
129806443: G1/S-specific cyclin-D1 [K10151]
129803155: F-box protein 25/32 [K10305]
Sirt1 (129808765): NAD-dependent protein deacetylase sirtuin 1 [K11411; EC 2.3.1.286]
Art1 (129798396): type I protein arginine methyltransferase [K11434; EC 2.1.1.319]
Usp7 (129803461): ubiquitin carboxyl-terminal hydrolase 7 [K11838; EC 3.4.19.12]
homer (129801185): homer [K15010]
129799726: BCL2/adenovirus E1B 19 kDa protein-interacting protein 3 [K15464]
129808907: BCL2/adenovirus E1B 19 kDa protein-interacting protein 3 [K15464]
chico (129806091): insulin receptor substrate 1 [K16172]
CycB (129800757): G2/mitotic-specific cyclin-B2 [K21770]
CycB3 (129807240): G2/mitotic-specific cyclin-B3 [K21771]
Smox (129804915): mothers against decapentaplegic homolog 3 [K23605]

Name of this pathway: FoxO signaling pathway - Phlebotomus papatasi
KEGG pathway ppap04068
Class: Environmental Information Processing > Signal transduction
